Organism: Nitratireductor arenosus. Proteins placed by automatic annotation (unreviewed entries).

Sub-pathway: dinitrogen from nitrate
Step 2 of 4: nitrite reductase (NO-forming) (EC 1.7.2.1). Genes: nirK (GN330_13160, A0A844QJK5)
  nitric oxide + Fe(III)-[cytochrome c] + H2O = Fe(II)-[cytochrome c] + nitrite + 2 H(+) [RHEA:15233]

Pathway: nitrate reduction (denitrification) (nitrogen metabolism) in Nitratireductor arenosus.
